Fructose and mannose metabolism in Oleispira sp.
Subsystem of Oleispira_sp__MAG_04__testmultiplegenomes_RAST_fbamodel_SEED_model (TheMEMOLab/SalmonMicrobialGenomeAtlas_SMGA), a genome-scale metabolic model of Oleispira sp.. It holds 5 reactions and 6 genes.
The model file names no subsystems; reactions are grouped by the subsystem or pathway that their identifiers have in BiGG, VMH, KEGG or MetaCyc, so a group may be only a fragment of its pathway.

1. D-Fructose 1-phosphate D-glyceraldehyde-3-phosphate-lyase (rxn01870_c0), EC 4.1.2.13
   D-fructose-1-phosphate <=> Glycerone-phosphate + D-Glyceraldehyde  (cytosol_0)
   Genes: Oleispira_sp._MAG_04__testmultiplegenomes.RAST.CDS.3118

2. Protein-N(pai)-phosphohistidine:sugar N(pai)-phosphotransferase (rxn06578_c0), EC 2.7.1.69
   L-Sorbose + Protein N-pros-phosphohistidine <=> L-Sorbose 1P + Protein histidine  (cytosol_0)
   Genes: Oleispira_sp._MAG_04__testmultiplegenomes.RAST.CDS.3033

3. D-Mannose 6-phosphate 1,6-phosphomutase (rxn01329_c0), EC 5.4.2.8
   D-mannose-6-phosphate <=> D-Mannose1-phosphate  (cytosol_0)
   Genes: Oleispira_sp._MAG_04__testmultiplegenomes.RAST.CDS.377 or Oleispira_sp._MAG_04__testmultiplegenomes.RAST.CDS.2151

4. GTP:alpha-D-mannose-1-phosphate guanylyltransferase (rxn00641_c0), EC 2.7.7.13
   GTP + D-Mannose1-phosphate => PPi + GDP-mannose  (cytosol_0)
   Genes: Oleispira_sp._MAG_04__testmultiplegenomes.RAST.CDS.2305 or Oleispira_sp._MAG_04__testmultiplegenomes.RAST.CDS.1107

5. GDP:D-mannose-1-phosphate guanylyltransferase (rxn00640_c0), EC 2.7.7.22
   GDP + D-Mannose1-phosphate => Phosphate + GDP-mannose  (cytosol_0)
   Genes: Oleispira_sp._MAG_04__testmultiplegenomes.RAST.CDS.2305 or Oleispira_sp._MAG_04__testmultiplegenomes.RAST.CDS.1107